EMBL GEMs Bacillus vireti DSM 15602: Transport
Organism: Bacillus vireti DSM 15602
105 reactions and 147 genes.
The model file names no subsystems; reactions are grouped by the subsystem or pathway that their identifiers have in BiGG, VMH, KEGG or MetaCyc, so a group may be only a fragment of its pathway.

1. 2  hydroxymethyl phenol transport inout via proton symport
   H+ [extracellular space] + 2 Hydroxymethyl phenol [extracellular space] <-> H+ [cytosol] + 2 Hydroxymethyl phenol [cytosol]

2. 2 Phosphoglycolate transport inout via proton symport
   H+ [extracellular space] + 2-Phosphoglycolate [extracellular space] <-> 2-Phosphoglycolate [cytosol] + H+ [cytosol]

3. 3  AMP transport inout via proton symport
   3'-AMP [extracellular space] + H+ [extracellular space] <-> H+ [cytosol] + 3'-AMP [cytosol]

4. 3  CMP transport in via proton symport
   3'-cmp [extracellular space] + H+ [extracellular space] <-> H+ [cytosol] + 3'-cmp [cytosol]

5. Guanosine 3  phsophate transport inout via proton symport
   3'-GMP [extracellular space] + H+ [extracellular space] <-> H+ [cytosol] + 3'-GMP [cytosol]

6. 3  UMP transport in via proton symport
   3'-UMP [extracellular space] + H+ [extracellular space] <-> H+ [cytosol] + 3'-UMP [cytosol]

7. N-Acetyl-D-glucosamine transport via PEP:Pyr PTS
   Phosphoenolpyruvate [cytosol] + N-Acetyl-D-glucosamine [extracellular space] -> N-Acetyl-D-glucosamine 6-phosphate [cytosol] + Pyruvate [cytosol]
   Genes: WP_024026416.1

8. Acetoin transport via ABC system
   ATP [cytosol] + H2O [cytosol] + R Acetoin [extracellular space] -> ADP [cytosol] + H+ [cytosol] + Phosphate [cytosol] + R Acetoin [cytosol]

9. Adenosine transport in via proton symport
   Adenosine [extracellular space] + H+ [extracellular space] -> Adenosine [cytosol] + H+ [cytosol]
   Genes: WP_024030889.1

10. Agmatine/putrescine antiporter (periplasm)
   Putrescine [cytosol] + Agmatine [periplasm] <-> Agmatine [cytosol] + Putrescine [periplasm]
   Genes: WP_024026707.1 or WP_024027414.1

11. L-alanine transport via ABC system
   ATP [cytosol] + H2O [cytosol] + L-Alanine [extracellular space] -> ADP [cytosol] + L-Alanine [cytosol] + H+ [cytosol] + Phosphate [cytosol]
   Genes: WP_024027404.1 and WP_024029452.1 and WP_024029453.1 and WP_024029454.1 and WP_024029455.1

12. L-arabinose transport via ABC system, EC 3.6.3.17
   ATP [cytosol] + H2O [cytosol] + L-Arabinose [extracellular space] -> ADP [cytosol] + L-Arabinose [cytosol] + H+ [cytosol] + Phosphate [cytosol]
   Genes: WP_024026956.1 and WP_024029553.1 and WP_082195677.1

13. L-arabinose transport via proton symport
   L-Arabinose [extracellular space] + H+ [extracellular space] <-> L-Arabinose [cytosol] + H+ [cytosol]
   Genes: WP_024029728.1

14. Arbutin transport via PEPPyr PTS
   Phosphoenolpyruvate [cytosol] + Arbutin [extracellular space] -> Arbutin 6-phosphate [cytosol] + Pyruvate [cytosol]

15. Beta Alanine transport in via proton symport
   Beta-Alanine [extracellular space] + H+ [extracellular space] -> Beta-Alanine [cytosol] + H+ [cytosol]
   Genes: WP_024028840.1

16. Calcium efflux  via ABC system, EC 3.6.3, 3.6.3.8
   ATP [cytosol] + Calcium [cytosol] + H2O [cytosol] -> ADP [cytosol] + H+ [cytosol] + Phosphate [cytosol] + Calcium [extracellular space]
   Genes: WP_024030184.1

17. Calcium transport inout via proton antiporter
   Calcium [cytosol] + H+ [extracellular space] <-> H+ [cytosol] + Calcium [extracellular space]
   Genes: WP_024029727.1

18. Cadmium transport out via ABC system, EC 3.6.3.46
   ATP [cytosol] + Cadmium [cytosol] + H2O [cytosol] -> ADP [cytosol] + H+ [cytosol] + Phosphate [cytosol] + Cadmium [extracellular space]
   Genes: WP_024029729.1 or WP_024030795.1

19. Cellobiose transport via PEP:Pyr PTS
   Phosphoenolpyruvate [cytosol] + Cellobiose [extracellular space] -> Pyruvate [periplasm] + 6pgg c [cytosol]
   Genes: WP_024028619.1

20. Choline transport via ABC system
   ATP [cytosol] + H2O [cytosol] + Choline [extracellular space] -> ADP [cytosol] + Choline [cytosol] + H+ [cytosol] + Phosphate [cytosol]
   Genes: WP_024028215.1 and WP_024028216.1

21. Choline sulfate transport in via ABC system
   ATP [cytosol] + H2O [cytosol] + Choline sulfate [extracellular space] -> ADP [cytosol] + H+ [cytosol] + Phosphate [cytosol] + Choline sulfate [cytosol]

22. Citrate transport in via Ni complex
   Citrate [extracellular space] + H+ [extracellular space] + Nickel [extracellular space] -> Citrate [cytosol] + H+ [cytosol] + Nickel [cytosol]

23. Cobalt transport via ABC system
   ATP [cytosol] + H2O [cytosol] + Co2+ [extracellular space] -> ADP [cytosol] + Co2+ [cytosol] + H+ [cytosol] + Phosphate [cytosol]
   Genes: (WP_024026916.1 and WP_024026917.1) or (WP_024027882.1 and WP_024027883.1 and WP_034723789.1)

24. L-carnitine transport via ABC system
   ATP [cytosol] + H2O [cytosol] + L-Carnitine [extracellular space] -> ADP [cytosol] + L-Carnitine [cytosol] + H+ [cytosol] + Phosphate [cytosol]
   Genes: WP_024028215.1 and WP_024028216.1

25. Cytosine transport in via proton symport
   Cytosine [extracellular space] + H+ [extracellular space] -> Cytosine [cytosol] + H+ [cytosol]
   Genes: WP_024027756.1 or WP_024030889.1

26. Copper export via ATPase, EC 3.6.3.4
   ATP [cytosol] + Cu2+ [cytosol] + H2O [cytosol] -> ADP [cytosol] + H+ [cytosol] + Phosphate [cytosol] + Cu2+ [extracellular space]
   Genes: WP_024029769.1 or WP_024029899.1 or WP_034725301.1

27. Cytidine transport in via proton symport
   Cytidine [extracellular space] + H+ [extracellular space] -> Cytidine [cytosol] + H+ [cytosol]
   Genes: WP_024030274.1

28. D-alanine transport via proton symport
   D-Alanine [extracellular space] + H+ [extracellular space] <-> D-Alanine [cytosol] + H+ [cytosol]
   Genes: WP_024026707.1 or WP_024028099.1 or WP_024030047.1

29. Dextrin transport in via proton symport
   H+ [extracellular space] + Dextrin [extracellular space] -> H+ [cytosol] + Dextrin [cytosol]

30. Dipeptide transport via ABC system  cgly
   ATP [cytosol] + H2O [cytosol] + Cys-Gly [extracellular space] -> ADP [cytosol] + Cys-Gly [cytosol] + H+ [cytosol] + Phosphate [cytosol]
   Genes: WP_024030038.1 and WP_024030039.1 and WP_024030040.1 and WP_024030041.1

31. D-serine transport via proton symport
   H+ [extracellular space] + D-Serine [extracellular space] <-> H+ [cytosol] + D-Serine [cytosol]
   Genes: WP_024026707.1 or WP_024028099.1

32. Iron (II) transport via ABC system
   ATP [cytosol] + H2O [cytosol] + Fe2+ [extracellular space] -> ADP [cytosol] + Fe2+ [cytosol] + H+ [cytosol] + Phosphate [cytosol]
   Genes: WP_024027461.1 or WP_024030260.1 or WP_024030722.1

33. Ferric iron uptake, plasma membrane
   Fe3+ [extracellular space] -> Fe3+ [cytosol]
   Genes: WP_024026539.1 and WP_024026540.1 and WP_024026541.1

34. Formate transport in via proton symport
   Formate [extracellular space] + H+ [extracellular space] -> Formate [cytosol] + H+ [cytosol]
   Genes: WP_024028050.1

35. Fumarate reversible transport via symport
   Fumarate [extracellular space] + H+ [extracellular space] <-> Fumarate [cytosol] + H+ [cytosol]
   Genes: WP_024028550.1

36. D galactose transport in via proton symport
   D-Galactose [extracellular space] + H+ [extracellular space] -> D-Galactose [cytosol] + H+ [cytosol]
   Genes: WP_024029728.1 or WP_024031233.1

37. D-galacturonate transport via proton symport, reversible
   D-Galacturonate [extracellular space] + H+ [extracellular space] <-> D-Galacturonate [cytosol] + H+ [cytosol]
   Genes: WP_082195688.1

38. D-glucosamine transport via PEP:Pyr PTS
   Phosphoenolpyruvate [cytosol] + D-Glucosamine [extracellular space] -> D-Glucosamine 6-phosphate [cytosol] + Pyruvate [cytosol]
   Genes: WP_024026415.1 and WP_024029040.1 and WP_024029041.1

39. D gluconate transport via proton symport
   H+ [extracellular space] + D Gluconate [extracellular space] -> H+ [cytosol] + D Gluconate [cytosol]
   Genes: WP_024026242.1

40. D-gluconate transport via proton symport, reversible
   D-Gluconate [extracellular space] + H+ [extracellular space] <-> D-Gluconate [cytosol] + H+ [cytosol]

41. D-glucose transport via PEP:Pyr PTS
   Phosphoenolpyruvate [cytosol] + D-Glucose [extracellular space] -> D-Glucose 6-phosphate [cytosol] + Pyruvate [cytosol]
   Genes: (WP_024026415.1 and WP_024027002.1 and WP_024027005.1) or (WP_024029040.1 and WP_024029041.1 and WP_024029430.1)

42. D-glucuronate transport via proton symport, reversible
   D-Glucuronate [extracellular space] + H+ [extracellular space] <-> D-Glucuronate [cytosol] + H+ [cytosol]
   Genes: WP_082195688.1

43. L-glutamine transport via ABC system, EC 3.6.3.21
   ATP [cytosol] + H2O [cytosol] + L-Glutamine [extracellular space] -> ADP [cytosol] + L-Glutamine [cytosol] + H+ [cytosol] + Phosphate [cytosol]
   Genes: (WP_024028388.1 and WP_024028389.1 and WP_024028390.1) or (WP_024029085.1 and WP_024029086.1 and WP_024029087.1) or (WP_024027006.1 and WP_024027007.1 and WP_024027008.1 and WP_024027009.1)

44. L-glutamate transport via ABC system, EC 3.6.3.21
   ATP [cytosol] + H2O [cytosol] + L-Glutamate [extracellular space] -> ADP [cytosol] + L-Glutamate [cytosol] + H+ [cytosol] + Phosphate [cytosol]
   Genes: WP_024026376.1 and WP_024028812.1

45. L glutamate transport via proton symport  reversible
   L-Glutamate [extracellular space] + H+ [extracellular space] <-> L-Glutamate [cytosol] + H+ [cytosol]
   Genes: WP_024026240.1 or WP_024028550.1

46. Na+/glutamate symport
   L-Glutamate [extracellular space] + Sodium [extracellular space] -> L-Glutamate [cytosol] + Sodium [cytosol]
   Genes: WP_024026240.1 or WP_024026895.1

47. Glycine betaine transport via ABC system
   ATP [cytosol] + H2O [cytosol] + Glycine betaine [extracellular space] -> ADP [cytosol] + Glycine betaine [cytosol] + H+ [cytosol] + Phosphate [cytosol]
   Genes: (WP_024028110.1 and WP_024028111.1) or (WP_024028215.1 and WP_024028216.1)

48. Glycine betaine transport via proton symport, reversible
   Glycine betaine [extracellular space] + H+ [extracellular space] <-> Glycine betaine [cytosol] + H+ [cytosol]

49. Sn-Glycerol 3-phosphate transport via ABC system, EC 3.6.3.20
   ATP [cytosol] + H2O [cytosol] + Glycerol 3-phosphate [extracellular space] -> ADP [cytosol] + Glycerol 3-phosphate [cytosol] + H+ [cytosol] + Phosphate [cytosol]
   Genes: WP_024026956.1 and WP_024029065.1 and WP_024031084.1

50. Hexadecanoate transport via proton symport
   H+ [periplasm] + Hexadecanoate (n-C16:0) [periplasm] -> H+ [cytosol] + Hexadecanoate (n-C16:0) [cytosol]
   Genes: WP_024027561.1

51. Hexanesulfonate transport via ABC system
   ATP [cytosol] + H2O [cytosol] + Hexanesulfonate [extracellular space] -> ADP [cytosol] + H+ [cytosol] + Phosphate [cytosol] + Hexanesulfonate [cytosol]

52. Mercury transport
   Hg2+ [extracellular space] <-> Hg2+ [cytosol]
   Genes: WP_024029768.1

53. L histidine reversible transport via proton symport
   H+ [extracellular space] + L-Histidine [extracellular space] <-> H+ [cytosol] + L-Histidine [cytosol]
   Genes: WP_024026707.1 or WP_024028840.1

54. Hydroquinone transport inout via proton symport
   H+ [extracellular space] + Hydroquinone [extracellular space] <-> H+ [cytosol] + Hydroquinone [cytosol]

55. Indoleacetaldehyde transport  extracellular
   Indole 3 acetaldehyde [cytosol] <-> Indole 3 acetaldehyde [extracellular space]

56. L-isoleucine transport via ABC system
   ATP [cytosol] + H2O [cytosol] + L-Isoleucine [extracellular space] -> ADP [cytosol] + H+ [cytosol] + L-Isoleucine [cytosol] + Phosphate [cytosol]
   Genes: WP_024027404.1 and WP_024029452.1 and WP_024029453.1 and WP_024029454.1 and WP_024029455.1

57. L isoleucine reversible transport via proton symport
   H+ [extracellular space] + L-Isoleucine [extracellular space] <-> H+ [cytosol] + L-Isoleucine [cytosol]
   Genes: WP_024026517.1

58. Inosine transport in via proton symport
   H+ [extracellular space] + Inosine [extracellular space] -> H+ [cytosol] + Inosine [cytosol]
   Genes: WP_024030889.1

59. Inositol transport in via proton symport
   H+ [extracellular space] + Myo-Inositol [extracellular space] <-> H+ [cytosol] + Myo-Inositol [cytosol]
   Genes: WP_024027207.1

60. Potassium transport via uniport (facilitated diffusion)
   Potassium [extracellular space] -> Potassium [cytosol]
   Genes: WP_034724492.1

61. Lactose transport via PEP:Pyr PTS
   Phosphoenolpyruvate [cytosol] + Lactose [extracellular space] -> Pyruvate [cytosol] + Lactose-6-phosphate [cytosol]

62. Lactose transport via ABC system (import)
   ATP [cytosol] + H2O [cytosol] + Lactose [extracellular space] -> ADP [cytosol] + H+ [cytosol] + Lactose [cytosol] + Phosphate [cytosol]
   Genes: (WP_024026958.1 and WP_024026974.1 and WP_024029063.1) or (WP_024028767.1 and WP_024030861.1 and WP_047771533.1)

63. L-leucine transport via ABC system
   ATP [cytosol] + H2O [cytosol] + L-Leucine [extracellular space] -> ADP [cytosol] + H+ [cytosol] + L-Leucine [cytosol] + Phosphate [cytosol]
   Genes: WP_024027404.1 and WP_024029452.1 and WP_024029453.1 and WP_024029454.1 and WP_024029455.1

64. L leucine reversible transport via proton symport
   H+ [extracellular space] + L-Leucine [extracellular space] <-> H+ [cytosol] + L-Leucine [cytosol]
   Genes: WP_024026517.1

65. L lysine transport out via proton antiport reversible
   L-Lysine [cytosol] + H+ [extracellular space] -> H+ [cytosol] + L-Lysine [extracellular space]
   Genes: WP_024028374.1 or WP_024031223.1

66. L malate reversible transport via proton symport
   H+ [extracellular space] + L-Malate [extracellular space] <-> H+ [cytosol] + L-Malate [cytosol]
   Genes: WP_024028550.1

67. Maltose transport via ABC system, EC 3.6.3.19
   ATP [cytosol] + H2O [cytosol] + Maltose [extracellular space] -> ADP [cytosol] + H+ [cytosol] + Maltose [cytosol] + Phosphate [cytosol]
   Genes: WP_024026334.1 and WP_024026335.1 and WP_047771570.1

68. MALTHPabc
   ATP [cytosol] + H2O [cytosol] + Maltoheptaose [extracellular space] -> ADP [cytosol] + H+ [cytosol] + Maltoheptaose [cytosol] + Phosphate [cytosol]

69. L-methionine transport via ABC system
   ATP [cytosol] + H2O [cytosol] + L-Methionine [extracellular space] -> ADP [cytosol] + H+ [cytosol] + L-Methionine [cytosol] + Phosphate [cytosol]
   Genes: WP_024030918.1 and WP_024030919.1 and WP_047771461.1

70. L methionine S oxide transport via ABC system
   ATP [cytosol] + H2O [cytosol] + L Methionine S oxide [extracellular space] -> ADP [cytosol] + H+ [cytosol] + Phosphate [cytosol] + L Methionine S oxide [cytosol]
   Genes: WP_024030918.1 and WP_024030919.1 and WP_047771461.1

71. L methionine R oxide transport via ABC system
   ATP [cytosol] + H2O [cytosol] + L methionine R oxide [extracellular space] -> ADP [cytosol] + H+ [cytosol] + Phosphate [cytosol] + L methionine R oxide [cytosol]
   Genes: WP_024030918.1 and WP_024030919.1 and WP_047771461.1

72. Magnesium transport via ABC system, EC 3.6.3.2
   ATP [cytosol] + H2O [cytosol] + Magnesium [extracellular space] -> ADP [cytosol] + H+ [cytosol] + Magnesium [cytosol] + Phosphate [cytosol]
   Genes: WP_024029620.1

73. Magnesium transport in/out via permease (no H+)
   Magnesium [extracellular space] -> Magnesium [cytosol]
   Genes: WP_024026899.1 or WP_024027118.1 or WP_024028312.1 or WP_034723745.1 or WP_034724217.1

74. Manganese transport via ABC system, EC 3.6.3.35
   ATP [cytosol] + H2O [cytosol] + Mn2+ [extracellular space] -> ADP [cytosol] + H+ [cytosol] + Mn2+ [cytosol] + Phosphate [cytosol]
   Genes: WP_024030133.1 or (WP_024030084.1 and WP_024030085.1) or (WP_024030789.1 and WP_024030790.1 and WP_024030791.1 and WP_024030792.1)

75. Mannitol transport via PEP:Pyr PTS
   Phosphoenolpyruvate [cytosol] + D-Mannitol [extracellular space] -> D-Mannitol 1-phosphate [cytosol] + Pyruvate [cytosol]
   Genes: WP_024027040.1 and WP_024029040.1 and WP_024029041.1

76. Manganese transport in via proton symport
   H+ [extracellular space] + Mn2+ [extracellular space] -> H+ [cytosol] + Mn2+ [cytosol]
   Genes: WP_024028227.1

77. Molybdate transport via ABC system, EC 3.6.3.29
   ATP [cytosol] + H2O [cytosol] + Molybdate [extracellular space] -> ADP [cytosol] + H+ [cytosol] + Molybdate [cytosol] + Phosphate [cytosol]
   Genes: WP_024027446.1 and WP_024027447.1 and WP_034723534.1

78. Nitrite transport out via proton antiport
   Nitrite [cytosol] + H+ [extracellular space] -> H+ [cytosol] + Nitrite [extracellular space]
   Genes: WP_024030660.1

79. Octadecenoate transport via proton symport
   H+ [periplasm] + Octadecenoate (n-C18:1) [periplasm] -> H+ [cytosol] + Octadecenoate (n-C18:1) [cytosol]

80. L phenylalanine reversible transport via proton symport
   H+ [extracellular space] + L-Phenylalanine [extracellular space] <-> H+ [cytosol] + L-Phenylalanine [cytosol]
   Genes: WP_024026707.1

81. Phosphate transport via ABC system, EC 3.6.3.27
   ATP [cytosol] + H2O [cytosol] + Phosphate [extracellular space] -> ADP [cytosol] + H+ [cytosol] + 2 Phosphate [cytosol]
   Genes: WP_024030097.1 and WP_024030098.1 and WP_024030099.1 and WP_024030100.1 and WP_024030101.1

82. Phosphate transport in/out via three Na+ symporter
   3 Sodium [extracellular space] + Phosphate [extracellular space] -> 3 Sodium [cytosol] + Phosphate [cytosol]
   Genes: WP_024030998.1

83. L-proline transport via ABC system
   ATP [cytosol] + H2O [cytosol] + L-Proline [extracellular space] -> ADP [cytosol] + H+ [cytosol] + Phosphate [cytosol] + L-Proline [cytosol]
   Genes: WP_024028215.1 and WP_024028216.1

84. O Phospho L serine transport in via proton symport
   H+ [extracellular space] + O-Phospho-L-serine [extracellular space] <-> H+ [cytosol] + O-Phospho-L-serine [cytosol]

85. Raffinose transport in via proton symport
   H+ [extracellular space] + Raffinose [extracellular space] -> H+ [cytosol] + Raffinose [cytosol]

86. D-ribose transport via ABC system, EC 3.6.3.17
   ATP [cytosol] + H2O [cytosol] + D-Ribose [extracellular space] -> ADP [cytosol] + H+ [cytosol] + Phosphate [cytosol] + D-Ribose [cytosol]
   Genes: WP_024029851.1 and WP_024029852.1 and WP_034724665.1

87. Riboflavin transport in via proton symport
   H+ [extracellular space] + Riboflavin [extracellular space] -> H+ [cytosol] + Riboflavin [cytosol]
   Genes: WP_024030327.1

88. L serine reversible transport via proton symport
   H+ [extracellular space] + L-Serine [extracellular space] <-> H+ [cytosol] + L-Serine [cytosol]
   Genes: WP_024026707.1 or WP_024028099.1

89. Sulfate transport in via proton symport
   H+ [extracellular space] + Sulfate [extracellular space] -> H+ [cytosol] + Sulfate [cytosol]
   Genes: WP_024026608.1 or WP_024027558.1 or WP_024030016.1

90. Spermidine transport via ABC system, EC 3.6.3.31
   ATP [cytosol] + H2O [cytosol] + Spermidine [extracellular space] -> ADP [cytosol] + H+ [cytosol] + Phosphate [cytosol] + Spermidine [cytosol]
   Genes: WP_024026313.1 and WP_024026314.1 and WP_024026315.1 and WP_024026316.1

91. Sulfur diffusion
   Sulfur [extracellular space] <-> Sulfur [cytosol]
   Genes: none (spontaneous)

92. Sucrose transport via PEP:Pyr PTS
   Phosphoenolpyruvate [cytosol] + Sucrose [extracellular space] -> Pyruvate [cytosol] + Sucrose 6-phosphate [cytosol]
   Genes: (WP_024029040.1 and WP_024029041.1 and WP_024030278.1) or (WP_024029040.1 and WP_024029041.1 and WP_024031007.1)

93. Sulfate transport via ABC system, EC 3.6.3.25
   ATP [cytosol] + H2O [cytosol] + Sulfate [extracellular space] -> ADP [cytosol] + H+ [cytosol] + Phosphate [cytosol] + Sulfate [cytosol]
   Genes: WP_024028289.1

94. Thymidine transport in via proton symport
   H+ [extracellular space] + Thymidine [extracellular space] -> H+ [cytosol] + Thymidine [cytosol]
   Genes: WP_024030274.1

95. L threonine reversible transport via proton symport
   H+ [extracellular space] + L-Threonine [extracellular space] <-> H+ [cytosol] + L-Threonine [cytosol]
   Genes: WP_024030381.1

96. L tryptophan reversible transport via proton symport
   H+ [extracellular space] + L-Tryptophan [extracellular space] <-> H+ [cytosol] + L-Tryptophan [cytosol]
   Genes: WP_024026707.1 or WP_024027501.1

97. L tyrosine reversible transport via proton symport
   H+ [extracellular space] + L-Tyrosine [extracellular space] <-> H+ [cytosol] + L-Tyrosine [cytosol]
   Genes: WP_024026707.1

98. Uracil transport in via proton symport
   H+ [extracellular space] + Uracil [extracellular space] -> H+ [cytosol] + Uracil [cytosol]
   Genes: WP_024027069.1 or WP_024028722.1 or WP_024029533.1 or WP_024030174.1

99. Urate permease
   H+ [extracellular space] + Urate [extracellular space] <-> H+ [cytosol] + Urate [cytosol]
   Genes: WP_024026739.1 or WP_024027328.1

100. L-valine transport via ABC system
   ATP [cytosol] + H2O [cytosol] + L-Valine [extracellular space] -> ADP [cytosol] + H+ [cytosol] + Phosphate [cytosol] + L-Valine [cytosol]
   Genes: WP_024027404.1 and WP_024029452.1 and WP_024029453.1 and WP_024029454.1 and WP_024029455.1

101. L valine reversible transport via proton symport
   H+ [extracellular space] + L-Valine [extracellular space] <-> H+ [cytosol] + L-Valine [cytosol]
   Genes: WP_024026517.1

102. Xanthine transport in via proton symport
   H+ [extracellular space] + Xanthine [extracellular space] -> H+ [cytosol] + Xanthine [cytosol]
   Genes: WP_024026739.1 or WP_024027328.1

103. D-xylose transport via ABC system
   ATP [cytosol] + H2O [cytosol] + D-Xylose [extracellular space] -> ADP [cytosol] + H+ [cytosol] + Phosphate [cytosol] + D-Xylose [cytosol]
   Genes: (WP_024026978.1 and WP_024026982.1 and WP_024026983.1) or (WP_024027212.1 and WP_024027235.1 and WP_034724662.1)

104. D-xylose transport in via proton symport
   H+ [extracellular space] + D-Xylose [extracellular space] -> H+ [cytosol] + D-Xylose [cytosol]
   Genes: WP_024029728.1

105. Zinc transport via ABC system, EC 3.6.3.5
   ATP [cytosol] + H2O [cytosol] + Zinc [extracellular space] -> ADP [cytosol] + H+ [cytosol] + Phosphate [cytosol] + Zinc [cytosol]
   Genes: WP_024030133.1 or (WP_024030084.1 and WP_024030085.1) or (WP_024029012.1 and WP_024029013.1 and WP_034724269.1)